Transport in Pedobacter insulae DSM 18684
Subsystem of EMBL GEMs Pedobacter insulae DSM 18684, a genome-scale metabolic model of Pedobacter insulae DSM 18684. It holds 50 reactions and 26 genes.
The model file names no subsystems; reactions are grouped by the subsystem or pathway that their identifiers have in BiGG, VMH, KEGG or MetaCyc, so a group may be only a fragment of its pathway.

- ATP [cytosol] + H2O [cytosol] + R Acetoin [extracellular space] -> ADP [cytosol] + H+ [cytosol] + Phosphate [cytosol] + R Acetoin [cytosol]. Acetoin transport via ABC system, no gene assigned.
- Adenosine [extracellular space] + H+ [extracellular space] -> Adenosine [cytosol] + H+ [cytosol]. Adenosine transport in via proton symport, encoded by WP_090998023.1.
- L-Arabinose [extracellular space] + H+ [extracellular space] <-> L-Arabinose [cytosol] + H+ [cytosol]. L-arabinose transport via proton symport, no gene assigned.
- L-Aspartate [extracellular space] + H+ [extracellular space] <-> L-Aspartate [cytosol] + H+ [cytosol]. L aspartate reversible transport via proton symport, encoded by WP_090992508.1.
- ATP [cytosol] + Calcium [cytosol] + H2O [cytosol] -> ADP [cytosol] + H+ [cytosol] + Phosphate [cytosol] + Calcium [extracellular space]. Calcium efflux  via ABC system (EC 3.6.3, 3.6.3.8), encoded by WP_090992981.1.
- ATP [cytosol] + Cadmium [cytosol] + H2O [cytosol] -> ADP [cytosol] + H+ [cytosol] + Phosphate [cytosol] + Cadmium [extracellular space]. Cadmium transport out via ABC system (EC 3.6.3.46), encoded by WP_090993231.1.
- Cadmium [cytosol] + H+ [extracellular space] + Potassium [extracellular space] -> H+ [cytosol] + Potassium [cytosol] + Cadmium [extracellular space]. Cadminum transport out via antiport, encoded by WP_090992339.1.
- Citrate [extracellular space] + H+ [extracellular space] + Nickel [extracellular space] -> Citrate [cytosol] + H+ [cytosol] + Nickel [cytosol]. Citrate transport in via Ni complex, no gene assigned.
- Co2+ [cytosol] <-> Co2+ [extracellular space]. Cobalt (Co+2) transport via diffusion (extracellular to cytoplasm), encoded by WP_090998138.1.
- Cytidine [extracellular space] + H+ [extracellular space] -> Cytidine [cytosol] + H+ [cytosol]. Cytidine transport in via proton symport, encoded by WP_090998023.1.
- H+ [extracellular space] + Diacetyl [cytosol] -> H+ [cytosol] + Diacetyl [extracellular space]. Diacetyl transport out via proton antiport, no gene assigned.
- ATP [cytosol] + H2O [cytosol] + Fe2+ [extracellular space] -> ADP [cytosol] + Fe2+ [cytosol] + H+ [cytosol] + Phosphate [cytosol]. Iron (II) transport via ABC system, encoded by WP_090992807.1 or WP_090995697.1 or WP_090995734.1 or (WP_090995585.1 and WP_090995734.1).
- Fumarate [extracellular space] + H+ [extracellular space] <-> Fumarate [cytosol] + H+ [cytosol]. Fumarate reversible transport via symport, encoded by WP_090992868.1.
- D-Galactose [extracellular space] + H+ [extracellular space] -> D-Galactose [cytosol] + H+ [cytosol]. D galactose transport in via proton symport, encoded by WP_090994062.1.
- Phosphoenolpyruvate [cytosol] + Galactitol [extracellular space] -> Galactitol 1-phosphate [cytosol] + Pyruvate [cytosol]. Galactitol transport via PEP:Pyr PTS, no gene assigned.
- D-Galacturonate [extracellular space] + H+ [extracellular space] <-> D-Galacturonate [cytosol] + H+ [cytosol]. D-galacturonate transport via proton symport, reversible, encoded by WP_090997125.1.
- D-Glucuronate [extracellular space] + H+ [extracellular space] <-> D-Glucuronate [cytosol] + H+ [cytosol]. D-glucuronate transport via proton symport, reversible, encoded by WP_090997125.1.
- ATP [cytosol] + H2O [cytosol] + Beta-1,3/1,4-glucan (Barley, n=6, Glc beta1->3,4 Glc) [extracellular space] -> ADP [cytosol] + H+ [cytosol] + Phosphate [cytosol] + Beta-1,3/1,4-glucan (Barley, n=6, Glc beta1->3,4 Glc) [cytosol]. Glucan transport via ATP transporter, no gene assigned.
- ATP [cytosol] + H2O [cytosol] + Beta-1,3/1,4-glucan (Barley, n=4, Glc beta1->3,4 Glc) [extracellular space] -> ADP [cytosol] + H+ [cytosol] + Phosphate [cytosol] + Beta-1,3/1,4-glucan (Barley, n=4, Glc beta1->3,4 Glc) [cytosol]. Glucan transport via ATP transporter, no gene assigned.
- L-Glutamate [extracellular space] + H+ [extracellular space] <-> L-Glutamate [cytosol] + H+ [cytosol]. L glutamate transport via proton symport  reversible, encoded by WP_090992508.1.
- L-Glutamate [extracellular space] + Sodium [extracellular space] -> L-Glutamate [cytosol] + Sodium [cytosol]. Na+/glutamate symport, encoded by WP_090992508.1.
- Glycerol 3-phosphate [extracellular space] + H+ [extracellular space] -> Glycerol 3-phosphate [cytosol] + H+ [cytosol]. Glycerol 3 phosphate transport in via proton symport, encoded by WP_090993670.1.
- Phosphate [cytosol] + Glycerol 3-phosphate [extracellular space] -> Glycerol 3-phosphate [cytosol] + Phosphate [extracellular space]. Glycerol-3-phosphate : phosphate antiporter, encoded by WP_090993670.1.
- Glycerol [extracellular space] -> Glycerol [cytosol]. Glycerol transport via uniport (facilitated diffusion), encoded by WP_090994322.1.
- H+ [periplasm] + Hexadecanoate (n-C16:0) [periplasm] -> H+ [cytosol] + Hexadecanoate (n-C16:0) [cytosol]. Hexadecanoate transport via proton symport, encoded by WP_090995188.1.
- ATP [cytosol] + H2O [cytosol] + Hexanesulfonate [extracellular space] -> ADP [cytosol] + H+ [cytosol] + Phosphate [cytosol] + Hexanesulfonate [cytosol]. Hexanesulfonate transport via ABC system, no gene assigned.
- H+ [extracellular space] + Inosine [extracellular space] -> H+ [cytosol] + Inosine [cytosol]. Inosine transport in via proton symport, encoded by WP_090998023.1.
- H+ [extracellular space] + Myo-Inositol [extracellular space] <-> H+ [cytosol] + Myo-Inositol [cytosol]. Inositol transport in via proton symport, no gene assigned.
- Potassium [extracellular space] -> Potassium [cytosol]. Potassium transport via uniport (facilitated diffusion), encoded by WP_090991690.1.
- ATP [cytosol] + H2O [cytosol] + Laminaribiose [extracellular space] -> ADP [cytosol] + H+ [cytosol] + Phosphate [cytosol] + Laminaribiose [cytosol]. Laminoribiose transport via ABC-transporter, no gene assigned.
- H+ [extracellular space] + L-Malate [extracellular space] <-> H+ [cytosol] + L-Malate [cytosol]. L malate reversible transport via proton symport, encoded by WP_090992868.1.
- Magnesium [extracellular space] -> Magnesium [cytosol]. Magnesium transport in/out via permease (no H+), encoded by WP_090994744.1 or WP_090998135.1 or WP_090998138.1.
- H+ [extracellular space] + Mn2+ [extracellular space] -> H+ [cytosol] + Mn2+ [cytosol]. Manganese transport in via proton symport, encoded by WP_090992263.1 or WP_090992489.1.
- Sodium [cytosol] + 2 H+ [extracellular space] -> 2 H+ [cytosol] + Sodium [extracellular space]. Sodium proton antiporter (H:NA is 2), encoded by WP_090992585.1.
- H+ [periplasm] + Undecaprenyl diphosphate galactose-rhamnose-mannose-abequose-acetyl [cytosol] -> H+ [cytosol] + Undecaprenyl diphosphate galactose-rhamnose-mannose-abequose-acetyl [periplasm]. O-antigen unit (O5) translocase, no gene assigned.
- Undecaprenyl diphosphate galactose-rhamnose-mannose-abequose-acetyl [periplasm] -> Undecaprenyl diphosphate galactose-rhamnose-mannose-abequose-acetyl [extracellular space]. O-antigen unit (O5) translocase, no gene assigned.
- H+ [periplasm] + Octadecanoate (n-C18:0) [periplasm] -> H+ [cytosol] + Octadecanoate (n-C18:0) [cytosol]. Octadecanoate transport via proton symport, no gene assigned.
- H+ [periplasm] + Octadecenoate (n-C18:1) [periplasm] -> H+ [cytosol] + Octadecenoate (n-C18:1) [cytosol]. Octadecenoate transport via proton symport, no gene assigned.
- H2O [cytosol] + Sodium [cytosol] + Diphosphate [cytosol] -> H+ [cytosol] + 2 Phosphate [cytosol] + Sodium [extracellular space]. Inorganic diphosphatase (sodium translocation), encoded by WP_090994049.1.
- H+ [extracellular space] + Sulfate [extracellular space] -> H+ [cytosol] + Sulfate [cytosol]. Sulfate transport in via proton symport, encoded by WP_090997081.1.
- ATP [cytosol] + H2O [cytosol] + Spermidine [extracellular space] -> ADP [cytosol] + H+ [cytosol] + Phosphate [cytosol] + Spermidine [cytosol]. Spermidine transport via ABC system (EC 3.6.3.31), no gene assigned.
- Sulfur [extracellular space] <-> Sulfur [cytosol]. Sulfur diffusion, spontaneous (no gene).
- H+ [extracellular space] + Thymidine [extracellular space] -> H+ [cytosol] + Thymidine [cytosol]. Thymidine transport in via proton symport, encoded by WP_090998023.1.
- H+ [periplasm] + Tetradecanoate (n-C14:0) [periplasm] -> H+ [cytosol] + Tetradecanoate (n-C14:0) [cytosol]. Tetradecanoate transport via proton symport, no gene assigned.
- ATP [cytosol] + H2O [cytosol] + Xylotriose [extracellular space] -> ADP [cytosol] + H+ [cytosol] + Phosphate [cytosol] + Xylotriose [cytosol]. Xylotriose ABC transport, no gene assigned.
- ATP [cytosol] + H2O [cytosol] + Xylobiose [extracellular space] -> ADP [cytosol] + H+ [cytosol] + Phosphate [cytosol] + Xylobiose [cytosol]. Xylobiose ABC transport, no gene assigned.
- Citrate [extracellular space] + H+ [extracellular space] + Zinc [extracellular space] -> Citrate [cytosol] + H+ [cytosol] + Zinc [cytosol]. Citrate transport in via Zn complex, no gene assigned.
- Zinc [cytosol] + H+ [extracellular space] + Potassium [extracellular space] -> H+ [cytosol] + Potassium [cytosol] + Zinc [extracellular space]. Zinc transport out via antiport, encoded by WP_090992339.1.
- ATP [cytosol] + H2O [cytosol] + Cu2+ [extracellular space] -> ADP [cytosol] + Cu2+ [cytosol] + H+ [cytosol] + Phosphate [cytosol]. Copper transport via ABC system (EC 3.6.3.4), no gene assigned.
- ATP [cytosol] + Cu2+ [cytosol] + H2O [cytosol] -> ADP [cytosol] + H+ [cytosol] + Phosphate [cytosol] + Cu2+ [extracellular space]. Copper export via ATPase (EC 3.6.3.4), encoded by WP_090992372.1 or WP_090993201.1.

Genes: WP_090998023.1, WP_090992508.1, WP_090992981.1, WP_090993231.1, WP_090992339.1, WP_090998138.1, WP_090992372.1, WP_090993201.1, WP_090992807.1, WP_090995697.1, WP_090995734.1, WP_090995585.1, WP_090992868.1, WP_090994062.1, WP_090997125.1, WP_090993670.1, WP_090994322.1, WP_090995188.1, WP_090991690.1, WP_090994744.1, WP_090998135.1, WP_090992263.1, WP_090992489.1, WP_090992585.1, WP_090994049.1, WP_090997081.1